Glycolysis in Magnetospirillum magneticum AMB-1

Genome GCF_000009985.1 (Alphaproteobacteria); 11 of 18 orthologous groups present.

- Glk, Glucokinase (COG0837; EC 2.7.1.2): AMB_RS10655 (WP_011384511.1, 321 aa)
  D-glucose + ATP = D-glucose 6-phosphate + ADP + H(+)
- Pgi, Glucose-6-phosphate isomerase (COG0166; EC 5.3.1.9): AMB_RS22330 (WP_011386759.1, 546 aa)
  alpha-D-glucose 6-phosphate = beta-D-fructose 6-phosphate
- PfkA, 6-phosphofructokinase, ATP- or PPi-dependent (COG0205; EC 2.7.1.11;EC 2.7.1.90): AMB_RS11635 (WP_011384698.1, 361 aa), AMB_RS20600 (WP_011386426.1, 404 aa)
  beta-D-fructose 6-phosphate + ATP = beta-D-fructose 1,6-bisphosphate + ADP + H(+); beta-D-fructose 6-phosphate + diphosphate = beta-D-fructose 1,6-bisphosphate + phosphate + H(+)
- RbsK, 6-phosphofructokinase, ribokinase family (COG0524; EC 2.7.1.11): AMB_RS16380 (WP_043746822.1, 289 aa), AMB_RS21170 (WP_011386533.1, 338 aa)
  beta-D-fructose 6-phosphate + ATP = beta-D-fructose 1,6-bisphosphate + ADP + H(+)
- Fba, Fructose bisphosphate aldolase, class II (COG0191; EC 4.1.2.13): AMB_RS06985 (WP_011383790.1, 354 aa)
  beta-D-fructose 1,6-bisphosphate = D-glyceraldehyde 3-phosphate + dihydroxyacetone phosphate
- TpiA, Triosephosphate isomerase (COG0149; EC 5.3.1.1): AMB_RS09205 (WP_011384224.1, 251 aa)
  D-glyceraldehyde 3-phosphate = dihydroxyacetone phosphate
- GapA, Glyceraldehyde-3-phosphate dehydrogenase (COG0057; EC 1.2.1.12): AMB_RS02635 (WP_011382955.1, 332 aa)
  D-glyceraldehyde 3-phosphate + phosphate + NAD(+) = (2R)-3-phospho-glyceroyl phosphate + NADH + H(+)
- Pgk, 3-phosphoglycerate kinase (COG0126; EC 2.7.2.3): AMB_RS02640 (WP_043743254.1, 415 aa)
  (2R)-3-phosphoglycerate + ATP = (2R)-3-phospho-glyceroyl phosphate + ADP
- GpmI, Phosphoglycerate mutase, BPG-independent (COG0696; EC 5.4.2.12): AMB_RS01545 (WP_011382752.1, 520 aa)
  (2R)-2-phosphoglycerate = (2R)-3-phosphoglycerate
- Eno, Enolase (COG0148; EC 4.2.1.11): AMB_RS09225 (WP_011384228.1, 425 aa)
  (2R)-2-phosphoglycerate = phosphoenolpyruvate + H2O
- PykF, Pyruvate kinase (COG0469; EC 2.7.1.40): AMB_RS16010 (WP_011385539.1, 475 aa)
  pyruvate + ATP = phosphoenolpyruvate + ADP + H(+)
Not found in this genome: Hxk (COG5026), OxdD (COG2140), Pfk2 (COG4809), Fba1 (COG3588), FbaB (COG1830), GpmA (COG0588), ApgM (COG3635)
